Pentose phosphate pathway in Gonapodya prolifera JEL478

Class: Carbohydrate degradation. Proteins placed by automatic annotation (unreviewed entries).

Sub-pathway: D-ribose 5-phosphate from D-ribulose 5-phosphate (non-oxidative stage)
Step 1 of 1: ribose-5-phosphate isomerase (EC 5.3.1.6). Genes: M427DRAFT_32623 (A0A139AEJ9)
  aldehydo-D-ribose 5-phosphate = D-ribulose 5-phosphate [RHEA:14657]

Sub-pathway: D-glyceraldehyde 3-phosphate and beta-D-fructose 6-phosphate from D-ribose 5-phosphate and D-xylulose 5-phosphate (non-oxidative stage)
Step 2 of 3: transaldolase (EC 2.2.1.2). Genes: M427DRAFT_70344 (A0A139ADE1)
  D-sedoheptulose 7-phosphate + D-glyceraldehyde 3-phosphate = D-erythrose 4-phosphate + beta-D-fructose 6-phosphate [RHEA:17053]

Sub-pathway: D-ribulose 5-phosphate from D-glucose 6-phosphate (oxidative stage)
Step 1 of 3: glucose-6-phosphate dehydrogenase (NADP(+)) (EC 1.1.1.49); glucose-6-phosphate dehydrogenase [NAD(P)(+)] (EC 1.1.1.363). Genes: M427DRAFT_121451 (A0A139ANB8), M427DRAFT_52147 (A0A139AV23)
  D-glucose 6-phosphate + NADP(+) = 6-phospho-D-glucono-1,5-lactone + NADPH + H(+) [RHEA:15841]
Step 3 of 3: phosphogluconate dehydrogenase (NADP(+)-dependent, decarboxylating) (EC 1.1.1.44). Genes: M427DRAFT_107706 (A0A139AVK6), M427DRAFT_107042 (A0A139AXZ2)
  6-phospho-D-gluconate + NADP(+) = D-ribulose 5-phosphate + CO2 + NADPH [RHEA:10116]

Sub-pathway: D-xylulose 5-phosphate from D-ribulose 5-phosphate (non-oxidative stage)
Step 1 of 1: ribulose-phosphate 3-epimerase (EC 5.1.3.1). Genes: M427DRAFT_59041 (A0A139A7Z4)
  D-ribulose 5-phosphate = D-xylulose 5-phosphate [RHEA:13677]
